Organism: Mus musculus (translated from human by orthology)
Evidence: text mining, prediction, high-throughput screens or automatic expansion of pathway diagrams; not curated as such by hand

Text-mined or predicted regulation:
Tal1 (T-cell acute lymphocytic leukemia protein 1 homolog) regulates transcription of [this gene product] [PAZAR, DoRothEA confidence D; PMID 21795385]
Transcription factors without a cited paper, each regulates transcription of [this gene product]: Ctcf, E2f1, E2f4, Foxa1, Stat1 [PAZAR, DoRothEA confidence D]

Target: Raver2
Identifier: Q7TPD6
Protein name: Ribonucleoprotein PTB-binding 2